L-threonine biosynthesis in Amycolatopsis pretoriensis

Class: Amino-acid biosynthesis. Proteins placed by automatic annotation (unreviewed entries).

Sub-pathway: L-threonine from L-aspartate
Step 1 of 5: aspartate kinase (EC 2.7.2.4). Genes: SAMN05421837_104507 (A0A1H5QSJ4)
  L-aspartate + ATP = 4-phospho-L-aspartate + ADP [RHEA:23776]
Step 2 of 5: aspartate-semialdehyde dehydrogenase (EC 1.2.1.11). Genes: asd (SAMN05421837_104508, A0A1H5QSC4)
  L-aspartate 4-semialdehyde + phosphate + NADP(+) = 4-phospho-L-aspartate + NADPH + H(+) [RHEA:24284]
Step 3 of 5: homoserine dehydrogenase (EC 1.1.1.3). Genes: SAMN05421837_103359 (A0A1H5QKC1)
  L-homoserine + NAD(+) = L-aspartate 4-semialdehyde + NADH + H(+) [RHEA:15757]
  L-homoserine + NADP(+) = L-aspartate 4-semialdehyde + NADPH + H(+) [RHEA:15761]
Step 4 of 5: homoserine kinase (EC 2.7.1.39). Genes: thrB (SAMN05421837_103357, A0A1H5QKX8)
  L-homoserine + ATP = O-phospho-L-homoserine + ADP + H(+) [RHEA:13985]
Step 5 of 5: threonine synthase (EC 4.2.3.1). Genes: SAMN05421837_103358 (A0A1H5QMS4)
  O-phospho-L-homoserine + H2O = L-threonine + phosphate [RHEA:10840]
